Histidine metabolism - Metallosphaera tengchongensis
KEGG pathway mten00340
Organism: Metallosphaera tengchongensis (Prokaryotes > Archaea > Thermoproteota > Metallosphaera)
Derived from the reference map by orthology, which does not show that the pathway is active here.
Class: Metabolism > Amino acid metabolism

## Histidine biosynthesis, PRPP => histidine (module M00026, partly present)
(1) 5-Phospho-alpha-D-ribose 1-diphosphate <=> 1-(5-Phospho-D-ribosyl)-ATP. 1-(5-Phospho-D-ribosyl)-ATP + Diphosphate <=> ATP + 5-Phospho-alpha-D-ribose 1-diphosphate (R01071, EC 2.4.2.17). Catalysed by ATP phosphoribosyltransferase: GWK48_03215.
(2) 1-(5-Phospho-D-ribosyl)-ATP => Phosphoribosyl-AMP. 1-(5-Phospho-D-ribosyl)-ATP + H2O <=> Phosphoribosyl-AMP + Diphosphate (R04035, EC 3.6.1.31). Catalysed by phosphoribosyl-ATP pyrophosphohydrolase: hisE (GWK48_03240).
(3) Phosphoribosyl-AMP => 5-(5-Phospho-D-ribosylaminoformimino)-1-(5-phosphoribosyl)-imidazole-4-carboxamide. Phosphoribosyl-AMP + H2O <=> 5-(5-Phospho-D-ribosylaminoformimino)-1-(5-phosphoribosyl)-imidazole-4-carboxamide (R04037, EC 3.5.4.19). Catalysed by phosphoribosyl-AMP cyclohydrolase: hisI (GWK48_03250).
(4) 5-(5-Phospho-D-ribosylaminoformimino)-1-(5-phosphoribosyl)-imidazole-4-carboxamide <=> N-(5'-Phospho-D-1'-ribulosylformimino)-5-amino-1-(5''-phospho-D-ribosyl)-4-imidazolecarboxamide (R04640, EC 5.3.1.16). Catalysed by phosphoribosylformimino-5-aminoimidazole carboxamide ribotide isomerase: GWK48_03220.
(5) N-(5'-Phospho-D-1'-ribulosylformimino)-5-amino-1-(5''-phospho-D-ribosyl)-4-imidazolecarboxamide => D-erythro-1-(Imidazol-4-yl)glycerol 3-phosphate. N-(5'-Phospho-D-1'-ribulosylformimino)-5-amino-1-(5''-phospho-D-ribosyl)-4-imidazolecarboxamide + L-Glutamine <=> D-erythro-1-(Imidazol-4-yl)glycerol 3-phosphate + 1-(5'-Phosphoribosyl)-5-amino-4-imidazolecarboxamide + L-Glutamate (R04558, EC 4.3.2.10). Catalysed by imidazole glycerol-phosphate synthase subunit HisF: hisF (GWK48_03230); imidazole glycerol-phosphate synthase subunit HisH: hisH (GWK48_03245).
(6) D-erythro-1-(Imidazol-4-yl)glycerol 3-phosphate => 3-(Imidazol-4-yl)-2-oxopropyl phosphate. D-erythro-1-(Imidazol-4-yl)glycerol 3-phosphate <=> 3-(Imidazol-4-yl)-2-oxopropyl phosphate + H2O (R03457, EC 4.2.1.19). Catalysed by imidazoleglycerol-phosphate dehydratase: hisBd (GWK48_03225).
(7) 3-(Imidazol-4-yl)-2-oxopropyl phosphate <=> L-Histidinol phosphate. L-Histidinol phosphate + 2-Oxoglutarate <=> 3-(Imidazol-4-yl)-2-oxopropyl phosphate + L-Glutamate (R03243, EC 2.6.1.9). Catalysed by histidinol-phosphate aminotransferase: hisC (GWK48_03210).
(8) L-Histidinol phosphate => L-Histidinol. Reaction R03013. No gene is listed for this step.
(9) L-Histidinol => L-Histidinal. L-Histidinol + NAD+ <=> L-Histidinal + NADH + H+ (R03012, EC 1.1.1.23). Catalysed by histidinol dehydrogenase: hisD (GWK48_03235).
(10) L-Histidinal => L-Histidine. L-Histidinal + H2O + NAD+ <=> L-Histidine + NADH + H+ (R01163, EC 1.1.1.23). Catalysed by histidinol dehydrogenase: hisD.
